DTMP biosynthesis via salvage pathway in Paracoccus zhejiangensis

Class: Pyrimidine metabolism. Proteins placed by automatic annotation (unreviewed entries).

Sub-pathway: dTMP from thymine
Step 1 of 2: thymidine phosphorylase (EC 2.4.2.4); pyrimidine-nucleoside phosphorylase (EC 2.4.2.2). Genes: deoA (CX676_06215, A0A2H5EWY2)
  thymidine + phosphate = 2-deoxy-alpha-D-ribose 1-phosphate + thymine [RHEA:16037]
